Organism: Pelodictyon luteolum DSM 273. Proteins placed by automatic annotation (unreviewed entries).

Sub-pathway: malonyl-CoA from acetyl-CoA
Step 1 of 1: biotin carboxylase (EC 6.3.4.14). Genes: Plut_1960 (Q3B1H9)
  N(6)-biotinyl-L-lysyl-[protein] + hydrogencarbonate + ATP = N(6)-carboxybiotinyl-L-lysyl-[protein] + ADP + phosphate + H(+) [RHEA:13501]
Step 1 of 1: acetyl-CoA carboxytransferase (EC 2.1.3.15). Genes: Plut_1290 (Q3B3D1)
  N(6)-carboxybiotinyl-L-lysyl-[protein] + acetyl-CoA = N(6)-biotinyl-L-lysyl-[protein] + malonyl-CoA [RHEA:54728]

Pathway: malonyl-CoA biosynthesis (lipid metabolism) in Pelodictyon luteolum DSM 273.
